Organism: Kyrpidia spormannii. Proteins placed by automatic annotation (unreviewed entries).

Member: acyl phosphate:glycerol-3-phosphate acyltransferase (EC 2.3.1.275). Genes: plsY (CVV65_07675, A0A2K8N685)
  an acyl phosphate + sn-glycerol 3-phosphate = a 1-acyl-sn-glycero-3-phosphate + phosphate [RHEA:34075]
Member: phosphate acyltransferase (EC 2.3.1.274). Genes: plsX (CVV65_09195, A0A2K8N6V0)
  a fatty acyl-[ACP] + phosphate = an acyl phosphate + holo-[ACP] [RHEA:42292]

Pathway: phospholipid metabolism (lipid metabolism) in Kyrpidia spormannii.
